MapMan bin: Secondary metabolism > phenolics > flavonoid biosynthesis > aurones > aureusidin synthase
Species: Capsicum annuum
Database: MapMan bin assignment (PLAZA 5.0)
Identifier: 9.2.2.8.1
Parent bin: Secondary metabolism > phenolics > flavonoid biosynthesis > aurones

Genes assigned to this bin (9):
CAN.G1227.25 CAN.G1458.2 CAN.G1627.25 CAN.G195.35 CAN.G195.38 CAN.G195.45 CAN.G195.49 CAN.G195.51 CAN.G497.39
